# Valine, leucine and isoleucine biosynthesis - Microbacterium terricola
KEGG pathway mtec00290
Organism: Microbacterium terricola (Prokaryotes > Bacteria > Actinomycetota > Microbacterium)
Derived from the reference map by orthology, which does not show that the pathway is active here.
Only part of this genome's gene assignments is listed here.
Class: Metabolism > Amino acid metabolism

[Valine/isoleucine biosynthesis, pyruvate => valine / 2-oxobutanoate => isoleucine (module M00019, complete in this genome)]
1) Pyruvate => (S)-2-Acetolactate. (S)-2-Acetolactate + CO2 <=> 2 Pyruvate (R00226, EC 2.2.1.6). Catalysed by acetolactate synthase I/II/III large subunit: OAU46_06635, OAU46_15175; acetolactate synthase I/III small subunit: ilvN (OAU46_06640).
2) (S)-2-Acetolactate <=> 3-Hydroxy-3-methyl-2-oxobutanoic acid (R05071, EC 1.1.1.86). Catalysed by ketol-acid reductoisomerase: ilvC (OAU46_06645).
3) 3-Hydroxy-3-methyl-2-oxobutanoic acid <=> (R)-2,3-Dihydroxy-3-methylbutanoate. (R)-2,3-Dihydroxy-3-methylbutanoate + NADP+ <=> 3-Hydroxy-3-methyl-2-oxobutanoic acid + NADPH + H+ (R04440, EC 1.1.1.86). Catalysed by ketol-acid reductoisomerase: ilvC.
Alternative to steps 2-3: (S)-2-Acetolactate => (R)-2,3-Dihydroxy-3-methylbutanoate. (R)-2,3-Dihydroxy-3-methylbutanoate + NADP+ <=> (S)-2-Acetolactate + NADPH + H+ (R04439, EC 1.1.1.86). Catalysed by ketol-acid reductoisomerase: ilvC.
4) (R)-2,3-Dihydroxy-3-methylbutanoate => 3-Methyl-2-oxobutanoic acid. (R)-2,3-Dihydroxy-3-methylbutanoate <=> 3-Methyl-2-oxobutanoic acid + H2O (R04441, EC 4.2.1.9). Catalysed by dihydroxy-acid dehydratase: ilvD (OAU46_06630).
5) 3-Methyl-2-oxobutanoic acid => L-Valine. L-Valine + 2-Oxoglutarate <=> 3-Methyl-2-oxobutanoic acid + L-Glutamate (R01214, EC 2.6.1.42). Catalysed by branched-chain amino acid aminotransferase: OAU46_06705.
6) New starting compound: 2-Oxobutanoate => (S)-2-Aceto-2-hydroxybutanoate. Pyruvate + 2-Oxobutanoate <=> (S)-2-Aceto-2-hydroxybutanoate + CO2 (R08648, EC 2.2.1.6). Catalysed by acetolactate synthase I/II/III large subunit: OAU46_06635, OAU46_15175; acetolactate synthase I/III small subunit: ilvN.
7) (S)-2-Aceto-2-hydroxybutanoate <=> (R)-3-Hydroxy-3-methyl-2-oxopentanoate (R05069, EC 1.1.1.86). Catalysed by ketol-acid reductoisomerase: ilvC.
8) (R)-3-Hydroxy-3-methyl-2-oxopentanoate <=> (R)-2,3-Dihydroxy-3-methylpentanoate. (R)-2,3-Dihydroxy-3-methylpentanoate + NADP+ <=> (R)-3-Hydroxy-3-methyl-2-oxopentanoate + NADPH + H+ (R05068, EC 1.1.1.86). Catalysed by ketol-acid reductoisomerase: ilvC.
9) (R)-2,3-Dihydroxy-3-methylpentanoate => (S)-3-Methyl-2-oxopentanoic acid. (R)-2,3-Dihydroxy-3-methylpentanoate <=> (S)-3-Methyl-2-oxopentanoic acid + H2O (R05070, EC 4.2.1.9). Catalysed by dihydroxy-acid dehydratase: ilvD.
10) (S)-3-Methyl-2-oxopentanoic acid => L-Isoleucine. L-Isoleucine + 2-Oxoglutarate <=> (S)-3-Methyl-2-oxopentanoic acid + L-Glutamate (R02199, EC 2.6.1.42). Catalysed by branched-chain amino acid aminotransferase: OAU46_06705.

[Leucine biosynthesis, 2-oxoisovalerate => 2-oxoisocaproate (module M00432, complete in this genome)]
1) 3-Methyl-2-oxobutanoic acid + Acetyl-CoA => alpha-Isopropylmalate. alpha-Isopropylmalate + CoA <=> Acetyl-CoA + 3-Methyl-2-oxobutanoic acid + H2O (R01213, EC 2.3.3.13). Catalysed by 2-isopropylmalate synthase: leuA (OAU46_07735).
2) alpha-Isopropylmalate <=> (2R,3S)-3-Isopropylmalate. alpha-Isopropylmalate <=> 2-Isopropylmaleate + H2O (R03968, EC 4.2.1.33). Catalysed by 3-isopropylmalate/(R)-2-methylmalate dehydratase large subunit: leuC (OAU46_06810); 3-isopropylmalate/(R)-2-methylmalate dehydratase small subunit: leuD (OAU46_06815). Then: (2R,3S)-3-Isopropylmalate <=> 2-Isopropylmaleate + H2O (R04001, EC 4.2.1.33). Catalysed by 3-isopropylmalate/(R)-2-methylmalate dehydratase large subunit: leuC; 3-isopropylmalate/(R)-2-methylmalate dehydratase small subunit: leuD.
3) (2R,3S)-3-Isopropylmalate => 4-Methyl-2-oxopentanoate. (2R,3S)-3-Isopropylmalate + NAD+ <=> (2S)-2-Isopropyl-3-oxosuccinate + NADH + H+ (R04426, EC 1.1.1.85). Catalysed by 3-isopropylmalate dehydrogenase: OAU46_06700. Then: 4-Methyl-2-oxopentanoate + CO2 <=> (2S)-2-Isopropyl-3-oxosuccinate (R01652). Non-enzymatic.

[Isoleucine biosynthesis, pyruvate => 2-oxobutanoate (module M00535, partly present)]
1) Pyruvate => (R)-2-Methylmalate. Reaction R07399.
2) (R)-2-Methylmalate => 2-Methylmaleate. (R)-2-Methylmalate <=> 2-Methylmaleate + H2O (R03896, EC 4.2.1.35). Catalysed by 3-isopropylmalate/(R)-2-methylmalate dehydratase large subunit: leuC; 3-isopropylmalate/(R)-2-methylmalate dehydratase small subunit: leuD.
3) 2-Methylmaleate => D-erythro-3-Methylmalate. 2-Methylmaleate + H2O <=> D-erythro-3-Methylmalate (R03898, EC 4.2.1.35). Catalysed by 3-isopropylmalate/(R)-2-methylmalate dehydratase large subunit: leuC; 3-isopropylmalate/(R)-2-methylmalate dehydratase small subunit: leuD.
4) D-erythro-3-Methylmalate => 2-Oxobutanoate. 2-Oxobutanoate + CO2 + NADH + H+ <=> D-erythro-3-Methylmalate + NAD+ (R00994, EC 1.1.1.85). Catalysed by 3-isopropylmalate dehydrogenase: OAU46_06700.

[Further reactions]
L-Threonine => 2-Oxobutanoate. L-Threonine <=> 2-Oxobutanoate + Ammonia (R00996, EC 4.3.1.19). Catalysed by threonine dehydratase: ilvA (OAU46_05815).
3-Methyl-2-oxobutanoic acid <=> L-Valine. L-Valine + Pyruvate <=> 3-Methyl-2-oxobutanoic acid + L-Alanine (R01215, EC 2.6.1.66). Catalysed by alanine-synthesizing transaminase: OAU46_10890.
3-Methyl-2-oxobutanoic acid => L-Valine. L-Valine + H2O + NAD+ <=> 3-Methyl-2-oxobutanoic acid + Ammonia + NADH + H+ (R01434, EC 1.4.1.9). Catalysed by leucine dehydrogenase: OAU46_05180.
(S)-3-Methyl-2-oxopentanoic acid => L-Isoleucine. L-Isoleucine + NAD+ + H2O <=> (S)-3-Methyl-2-oxopentanoic acid + Ammonia + NADH + H+ (R02196, EC 1.4.1.9). Catalysed by leucine dehydrogenase: OAU46_05180.
L-Leucine <=> 4-Methyl-2-oxopentanoate. L-Leucine + H2O + NAD+ <=> 4-Methyl-2-oxopentanoate + Ammonia + NADH + H+ (R01088, EC 1.4.1.9). Catalysed by leucine dehydrogenase: OAU46_05180.
L-Leucine <=> 4-Methyl-2-oxopentanoate. L-Leucine + 2-Oxoglutarate <=> 4-Methyl-2-oxopentanoate + L-Glutamate (R01090, EC 2.6.1.42). Catalysed by branched-chain amino acid aminotransferase: OAU46_06705.

[Modules complete in this genome]
Valine/isoleucine biosynthesis, pyruvate => valine / 2-oxobutanoate => isoleucine (M00019)
Isoleucine biosynthesis, threonine => 2-oxobutanoate => isoleucine (M00570)
Leucine biosynthesis, 2-oxoisovalerate => 2-oxoisocaproate (M00432)
